One subsystem of EMBL GEMs Desulfotomaculum ruminis DSM 2154, a genome-scale metabolic model of Desulfotomaculum ruminis DSM 2154: 10 reactions and 7 genes.
The model file names no subsystems; reactions are grouped by the subsystem or pathway that their identifiers have in BiGG, VMH, KEGG or MetaCyc, so a group may be only a fragment of its pathway.

- Chorismate + H+ + IMP + Phosphoenolpyruvate -> CO2 + 2 Phosphate + Pyruvate + Futalosine in the cytosol. Futalosine synthase, encoded by WP_013841595.1.
- H2O + Futalosine -> Hypoxanthine + De-hypoxanthine futalosine in the cytosol. Futalosine hydrolase (EC 3.2.2.26), no gene assigned.
- 2 S-Adenosyl-L-methionine + 2 Flavodoxin reduced + De-hypoxanthine futalosine -> 2 5'-Deoxyadenosine + 2 Flavodoxin semi oxidized + 2 L-Methionine + Cyclic de-hypoxanthine futalosine in the cytosol. Dehypoxanthinylfutalosine cyclase, encoded by WP_013841594.1 or WP_041275346.1.
- Cyclic de-hypoxanthine futalosine -> 1,4-Dihydroxy-2-naphthoate + D-Glyceraldehyde in the cytosol. 1,4-dihydroxy-6-naphthoate synthase, no gene assigned.
- 4-Amino-5-hydroxymethyl-2-methylpyrimidine + CTP -> 4-Amino-2-methyl-5-phosphomethylpyrimidine + CDP + H+ in the cytosol. Hydroxymethylpyrimidine kinase (CTP), encoded by WP_013840214.1.
- 4-Amino-5-hydroxymethyl-2-methylpyrimidine + UTP -> 4-Amino-2-methyl-5-phosphomethylpyrimidine + H+ + UDP in the cytosol. Hydroxymethylpyrimidine kinase (UTP), encoded by WP_013840214.1.
- 4-Amino-5-hydroxymethyl-2-methylpyrimidine + GTP -> 4-Amino-2-methyl-5-phosphomethylpyrimidine + GDP + H+ in the cytosol. Hydroxymethylpyrimidine kinase (GTP), encoded by WP_013840214.1.
- D-4'-Phosphopantothenate + CTP + L-Cysteine -> N-((R)-4-Phosphopantothenoyl)-L-cysteine + CDP + H+ + Phosphate in the cytosol. Phosphopantothenate-cysteine ligase (EC 6.3.2.5), encoded by WP_041275746.1.
- 2 S-Adenosyl-L-methionine + Coproporphyrinogen III + 2 Nicotinamide adenine dinucleotide phosphate - reduced + 2 Ferredoxin (oxidized form 4:2) -> 2 CO2 + 2 5'-Deoxyadenosine + 2 H+ + 2 L-Methionine + 2 Nicotinamide adenine dinucleotide phosphate + Protoporphyrinogen IX + 2 Ferredoxin (reduced form 4:2) in the cytosol. Oxygen Independent coproporphyrinogen-III oxidase, encoded by WP_013841179.1.
- 2-C-methyl-D-erythritol 2,4-cyclodiphosphate + H+ + Ferredoxin (reduced form 4:2) -> 1-hydroxy-2-methyl-2-(E)-butenyl 4-diphosphate + H2O + Ferredoxin (oxidized form 4:2) in the cytosol. 2C-methyl-D-erythritol 2,4 cyclodiphosphate dehydratase, encoded by WP_013841905.1.

Subsystem: Vitamins and Cofactor Biosynthesis